Pathway: Biotin metabolism - Symbiopectobacterium purcellii
KEGG pathway sym00780
Organism: Symbiopectobacterium purcellii (Prokaryotes > Bacteria > Enterobacteria > Symbiopectobacterium)
Projected from a reference pathway through KEGG orthologs, so not all of it need apply to this organism.
Class: Metabolism > Metabolism of cofactors and vitamins

[Pimeloyl-ACP biosynthesis, BioC-BioH pathway, malonyl-ACP => pimeloyl-ACP (module M00572, complete in this genome)]
Step 1: Malonyl-[acyl-carrier protein] => Malonyl-[acp] methyl ester. S-Adenosyl-L-methionine + Malonyl-[acyl-carrier protein] <=> S-Adenosyl-L-homocysteine + Malonyl-[acp] methyl ester (R09543, EC 2.1.1.197). Catalysed by malonyl-CoA O-methyltransferase: bioC (K6K13_07720).
Step 2: Malonyl-[acp] methyl ester => 3-Ketoglutaryl-[acp] methyl ester. Malonyl-[acp] methyl ester + Malonyl-[acyl-carrier protein] <=> 3-Ketoglutaryl-[acp] methyl ester + CO2 + Acyl-carrier protein (R10115, EC 2.3.1.179, 2.3.1.41). Catalysed by 3-oxoacyl-[acyl-carrier-protein] synthase I: fabB (K6K13_14185), K6K13_22840; 3-oxoacyl-[acyl-carrier-protein] synthase II: fabF (K6K13_12775).
Step 3: 3-Ketoglutaryl-[acp] methyl ester => 3-Hydroxyglutaryl-[acp] methyl ester. 3-Ketoglutaryl-[acp] methyl ester + NADPH + H+ <=> 3-Hydroxyglutaryl-[acp] methyl ester + NADP+ (R10116, EC 1.1.1.100). Catalysed by 3-oxoacyl-[acyl-carrier protein] reductase: fabG (K6K13_12785).
Step 4: 3-Hydroxyglutaryl-[acp] methyl ester => Enoylglutaryl-[acp] methyl ester. 3-Hydroxyglutaryl-[acp] methyl ester <=> Enoylglutaryl-[acp] methyl ester + H2O (R10117, EC 4.2.1.59). Catalysed by 3-hydroxyacyl-[acyl-carrier-protein] dehydratase: fabZ (K6K13_19035).
Step 5: Enoylglutaryl-[acp] methyl ester => Glutaryl-[acp] methyl ester. Enoylglutaryl-[acp] methyl ester + NADPH + H+ <=> Glutaryl-[acp] methyl ester + NADP+ (R10118, EC 1.3.1.10). Catalysed by enoyl-[acyl-carrier protein] reductase I: fabI (K6K13_09115).
Step 6: Glutaryl-[acp] methyl ester => 3-Ketopimeloyl-[acp] methyl ester. Glutaryl-[acp] methyl ester + Malonyl-[acyl-carrier protein] <=> 3-Ketopimeloyl-[acp] methyl ester + CO2 + Acyl-carrier protein (R10119, EC 2.3.1.179, 2.3.1.41). Catalysed by 3-oxoacyl-[acyl-carrier-protein] synthase I: fabB, K6K13_22840; 3-oxoacyl-[acyl-carrier-protein] synthase II: fabF.
Step 7: 3-Ketopimeloyl-[acp] methyl ester => 3-Hydroxypimeloyl-[acp] methyl ester. 3-Ketopimeloyl-[acp] methyl ester + NADPH + H+ <=> 3-Hydroxypimeloyl-[acp] methyl ester + NADP+ (R10120, EC 1.1.1.100). Catalysed by 3-oxoacyl-[acyl-carrier protein] reductase: fabG.
Step 8: 3-Hydroxypimeloyl-[acp] methyl ester => Enoylpimeloyl-[acp] methyl ester. 3-Hydroxypimeloyl-[acp] methyl ester <=> Enoylpimeloyl-[acp] methyl ester + H2O (R10121, EC 4.2.1.59). Catalysed by 3-hydroxyacyl-[acyl-carrier-protein] dehydratase: fabZ.
Step 9: Enoylpimeloyl-[acp] methyl ester => Pimeloyl-[acyl-carrier protein] methyl ester. Enoylpimeloyl-[acp] methyl ester + NADPH + H+ <=> Pimeloyl-[acyl-carrier protein] methyl ester + NADP+ (R10122, EC 1.3.1.10). Catalysed by enoyl-[acyl-carrier protein] reductase I: fabI.
Step 10: Pimeloyl-[acyl-carrier protein] methyl ester => Pimeloyl-[acyl-carrier protein]. Pimeloyl-[acyl-carrier protein] methyl ester + H2O <=> Pimeloyl-[acyl-carrier protein] + Methanol (R09725, EC 3.1.1.85). Catalysed by pimeloyl-[acyl-carrier protein] methyl ester esterase: bioH (K6K13_21750).

[Biotin biosynthesis, pimeloyl-ACP/CoA => biotin (module M00123, complete in this genome)]
Step 1: Pimeloyl-[acyl-carrier protein] => 8-Amino-7-oxononanoate. Pimeloyl-[acyl-carrier protein] + L-Alanine <=> 8-Amino-7-oxononanoate + Acyl-carrier protein + CO2 (R10124, EC 2.3.1.47). Catalysed by 8-amino-7-oxononanoate synthase: bioF (K6K13_07715).
Step 2: New starting compound: Pimeloyl-CoA => 8-Amino-7-oxononanoate. Pimeloyl-CoA + L-Alanine <=> 8-Amino-7-oxononanoate + CoA + CO2 (R03210, EC 2.3.1.47). Catalysed by 8-amino-7-oxononanoate synthase: bioF.
Step 3: 8-Amino-7-oxononanoate => 7,8-Diaminononanoate. S-Adenosyl-L-methionine + 8-Amino-7-oxononanoate <=> S-Adenosyl-4-methylthio-2-oxobutanoate + 7,8-Diaminononanoate (R03231, EC 2.6.1.62). Catalysed by adenosylmethionine---8-amino-7-oxononanoate aminotransferase: bioA (K6K13_07705).
Step 4: 7,8-Diaminononanoate => Dethiobiotin. ATP + 7,8-Diaminononanoate + CO2 <=> ADP + Orthophosphate + Dethiobiotin (R03182, EC 6.3.3.3). Catalysed by dethiobiotin synthetase: bioD (K6K13_07725).
Step 5: Dethiobiotin => Biotin. Dethiobiotin + Sulfur donor + 2 S-Adenosyl-L-methionine + 2 e- + 2 H+ <=> Biotin + 2 L-Methionine + 2 5'-Deoxyadenosine (R01078, EC 2.8.1.6). Catalysed by biotin synthase: bioB (K6K13_07710).

[Further reactions]
  8-Amino-7-(carboxyamino)nonanoate => Dethiobiotin. 8-Amino-7-(carboxyamino)nonanoate + ATP <=> Dethiobiotin + ADP + Orthophosphate (R12934, EC 6.3.3.3). Catalysed by dethiobiotin synthetase: bioD.
  Biotin => Biotinyl-5'-AMP. ATP + Biotin <=> Diphosphate + Biotinyl-5'-AMP (R01074, EC 6.3.4.15). Catalysed by BirA family transcriptional regulator, biotin operon repressor / biotin---[acetyl-CoA-carboxylase] ligase: birA (K6K13_22600).
  Biotinyl-5'-AMP => Holo-[carboxylase]. Biotinyl-5'-AMP + Apo-[carboxylase] <=> AMP + Holo-[carboxylase] (R05145, EC 6.3.4.15). Catalysed by BirA family transcriptional regulator, biotin operon repressor / biotin---[acetyl-CoA-carboxylase] ligase: birA.

[Modules complete in this genome]
  Biotin biosynthesis, pimeloyl-ACP/CoA => biotin (M00123)
  Pimeloyl-ACP biosynthesis, BioC-BioH pathway, malonyl-ACP => pimeloyl-ACP (M00572)
